Pathway: Phosphonate and phosphinate metabolism - Phycobium rhodophyticola
KEGG pathway prhd00440
Organism: Phycobium rhodophyticola (Prokaryotes > Bacteria > Alphaproteobacteria > Phycobium)
Projected from a reference pathway through KEGG orthologs, so not all of it need apply to this organism.
Only part of this genome's gene assignments is listed here.
Class: Metabolism > Metabolism of other amino acids

## Reactions
Methylphosphonate => alpha-D-Ribose 1-methylphosphonate 5-triphosphate. ATP + Methylphosphonate <=> alpha-D-Ribose 1-methylphosphonate 5-triphosphate + Adenine (R10185, EC 2.7.8.37). Catalysed by alpha-D-ribose 1-methylphosphonate 5-triphosphate synthase subunit PhnG: phnG (N4R57_01565).
